Organism: Acidithiobacillus ferridurans. Proteins placed by automatic annotation (unreviewed entries).

Sub-pathway: 7,8-dihydroneopterin triphosphate from GTP
Step 1 of 1: GTP cyclohydrolase I (EC 3.5.4.16). Genes: folE2 (AFERRID_29680, A0A2Z6IM07)
  GTP + H2O = 7,8-dihydroneopterin 3'-triphosphate + formate + H(+) [RHEA:17473]

Pathway: 7,8-dihydroneopterin triphosphate biosynthesis (cofactor biosynthesis) in Acidithiobacillus ferridurans.
